AGORA2 Dorea formicigenerans ERR2221257: Glutathione metabolism
Organism: Dorea formicigenerans ERR2221257
4 reactions and 4 genes.

- L-cysteinylglycine + Water => L-cysteine + Glycine in the cytosol. Alanyl Aminopeptidase (Cys-Gly) (EC 3.4.11.1, 3.4.11.2, 3.4.11.23, 3.4.13.-, 3.4.13.18), encoded by (ERR2221257.contigs.RAST.CDS.1956 or ERR2221257.contigs.RAST.CDS.2725) or ERR2221257.contigs.RAST.CDS.2946 or ERR2221257.contigs.RAST.CDS.300.
- ATP + L-cysteine + L-glutamate => ADP + gamma-L-Glutamyl-L-cysteine + proton + hydrogenphosphate in the cytosol. Gamma-Glutamylcysteine Synthetase (EC 6.3.2.2), no gene assigned.
- ATP + gamma-L-Glutamyl-L-cysteine + Glycine => ADP + Reduced glutathione + proton + hydrogenphosphate in the cytosol. Glutathione Synthetase (EC 6.3.2.3), no gene assigned.
- L-cysteinylglycine + L-glutamate => Reduced glutathione + Water in the cytosol. Gamma-glutamyltransferase (EC 2.3.2.2), no gene assigned.

Genes: ERR2221257.contigs.RAST.CDS.1956, ERR2221257.contigs.RAST.CDS.2725, ERR2221257.contigs.RAST.CDS.2946, ERR2221257.contigs.RAST.CDS.300